Protein lipoylation via endogenous pathway in Bartonella kosoyi

Class: Protein modification. Proteins placed by automatic annotation (unreviewed entries).

Sub-pathway: protein N(6)-(lipoyl)lysine from octanoyl-[acyl-carrier-protein]
Step 1 of 2: lipoyl(octanoyl) transferase (EC 2.3.1.181). Genes: lipB (D1093_03820, A0A5B9CVR6)
  octanoyl-[ACP] + L-lysyl-[protein] = N(6)-octanoyl-L-lysyl-[protein] + holo-[ACP] + H(+) [RHEA:17665]
Step 2 of 2: lipoyl synthase (EC 2.8.1.8). Genes: lipA (D1093_05820, A0A5B9CXD2)
  [[Fe-S] cluster scaffold protein carrying a second [4Fe-4S](2+) cluster] + N(6)-octanoyl-L-lysyl-[protein] + 2 oxidized [2Fe-2S]-[ferredoxin] + 2 S-adenosyl-L-methionine + 4 H(+) = [[Fe-S] cluster scaffold protein] + N(6)-[(R)-dihydrolipoyl]-L-lysyl-[protein] + 4 Fe(3+) + 2 hydrogen sulfide + 2 5'-deoxyadenosine + 2 L-methionine + 2 reduced [2Fe-2S]-[ferredoxin] [RHEA:16585]
